# Amino acid metabolism > shikimate group amino acid biosynthesis > shikimate pathway > 3-dehydroquinate dehydratase and shikimate dehydrogenase

Organism: Cucumis sativus
Source: MapMan bin assignment (MapMan store resource 536)

Genes assigned to this bin (2):
- csav3_2g017780
- csav3_6g042130

Identifier: 4.5.1.3
Parent bin: Amino acid metabolism > shikimate group amino acid biosynthesis > shikimate pathway
